One subsystem of EMBL GEMs Chryseobacterium hominis DSM 19326, a genome-scale metabolic model of Chryseobacterium hominis DSM 19326: 7 reactions and 7 genes.
The model file names no subsystems; reactions are grouped by the subsystem or pathway that their identifiers have in BiGG, VMH, KEGG or MetaCyc, so a group may be only a fragment of its pathway.

reaction | equation | compartment | EC | gene rule | PMID
Acetyl CoA C acyltransferase  decanoyl CoA | Acetyl-CoA + Decanoyl CoA <-> 3-Oxododecanoyl-CoA + CoA | cytosol | 2.3.1.16 | WP_089769115.1 | -
Acetyl CoA C acyltransferase  dodecanoyl CoA | Acetyl-CoA + Dodecanoyl CoA n C120CoA <-> 3-Oxotetradecanoyl-CoA + CoA | cytosol | - | WP_089769115.1 | -
Acyl CoA dehydrogenase  2 methylbutnoyl CoA | O2 + 2 2-Methylbutanoyl-CoA -> 2 H2O + 2 Trans-2-Methylbut-2-enoyl-CoA | cytosol | 1.3.99.2 | WP_089769114.1 or WP_089770121.1 | -
Acyl CoA dehydrogenase  decanoyl CoA | NAD+ + Decanoyl CoA <-> Trans-Dec-2-enoyl-CoA + H+ + NADH | cytosol | 1.1.1, 1.3.99.3 | WP_089770353.1 | -
Acyl CoA dehydrogenase  dodecanoyl CoA | NAD+ + Dodecanoyl CoA n C120CoA <-> H+ + NADH + Trans Dodec 2 enoyl CoA | cytosol | - | WP_089770353.1 | -
3 hydroxyacyl CoA dehydrogenase | NAD+ + 3-Hydroxy-2-methylpropanoate -> H+ + NADH + S Methylmalonate semialdehyde | cytosol | - | WP_089769117.1 | -
B-ketoacyl synthetase (n-C14:0) | Acetyl-CoA + 17 H+ + 6 Malonyl-CoA + 12 NADPH -> 6 CO2 + 7 CoA + 5 H2O + 12 NADP+ + Tetradecanoate (n-C14:0) | cytosol | 2.3.1.41 | WP_089769278.1 and WP_089770930.1 | -

Genes: WP_089769115.1, WP_089769114.1, WP_089770121.1, WP_089770353.1, WP_089769117.1, WP_089769278.1, WP_089770930.1

Subsystem: Lipids